DNA replication in Solimonas fluminis

Class: Genetic information processing. Proteins placed by automatic annotation (unreviewed entries).

Member: ribonucleoside-diphosphate reductase (EC 1.17.4.1). Genes: C3942_17920 (A0A2S5TCF1), C3942_09880 (A0A2S5THA3)
  a 2'-deoxyribonucleoside 5'-diphosphate + [thioredoxin]-disulfide + H2O = a ribonucleoside 5'-diphosphate + [thioredoxin]-dithiol [RHEA:23252]
